Coenzyme A biosynthesis in Mesoplasma entomophilum

Class: Cofactor biosynthesis. Proteins placed by automatic annotation (unreviewed entries).

Sub-pathway: CoA from (R)-pantothenate
Step 5 of 5: dephospho-CoA kinase (EC 2.7.1.24). Genes: coaE (CS528_01490, A0A3S5XYV6)
  3'-dephospho-CoA + ATP = ADP + CoA + H(+) [RHEA:18245]
